Glycine biosynthesis in Clostridium isatidis

Class: Amino-acid biosynthesis. Proteins placed by automatic annotation (unreviewed entries).

Sub-pathway: glycine from L-serine
Step 1 of 1: glycine hydroxymethyltransferase (EC 2.1.2.1). Genes: glyA (BEN51_03520, A0A343JAM0)
  (6R)-5,10-methylene-5,6,7,8-tetrahydrofolate + glycine + H2O = (6S)-5,6,7,8-tetrahydrofolate + L-serine [RHEA:15481]
